Oxidative phosphorylation - Zymomonas mobilis subsp. mobilis CP4 = NRRL B-14023
KEGG pathway zmc00190
Organism: Zymomonas mobilis subsp. mobilis CP4 = NRRL B-14023 (Prokaryotes > Bacteria > Alphaproteobacteria > Zymomonas)
Genes are placed on KEGG's reference pathway by orthology. The organism may not use every step.
Class: Metabolism > Energy metabolism

Genes:
- ndh (A265_00217): NADH dehydrogenase [K03885; EC 1.6.5.9]
- petA (A265_00357): Ubiquinol-cytochrome c reductase iron-sulfur subunit [K00411; EC 7.1.1.8]
- petB (A265_00356): Cytochrome b [K00412]
- petC (A265_00355): Cytochrome c1 precursor [K00413]
- appC (A265_01588): Cytochrome bd-II oxidase subunit 1 [K00425; EC 7.1.1.7]
- cydB (A265_01587): Cytochrome d ubiquinol oxidase subunit 2 [K00426; EC 7.1.1.7]
- atpA (A265_01003): ATP synthase subunit alpha [K02111; EC 7.1.2.2, 7.2.2.1]
- atpD (A265_01001): ATP synthase subunit beta [K02112; EC 7.1.2.2, 7.2.2.1]
- atpG (A265_01002): F-ATPase gamma subunit [K02115]
- atpH (A265_01004): F-type ATPase subunit delta [K02113]
- atpC (A265_01000): Na(+)-translocating ATPase subunit epsilon [K02114]
- atpB (A265_00617): F-ATPase subunit 6 [K02108]
- atpF (A265_00614): F-type ATPase subunit b [K02109]
- A265_00615: F0F1 ATP synthase subunit B' [K02109]
- A265_00616: F0F1 ATP synthase subunit

Modules complete in this genome:
- Cytochrome bc1 complex respiratory unit (M00151)
- F-type ATPase, prokaryotes and chloroplasts (M00157)
